Glutamine biosynthesis in Sutcliffiella cohnii DSM 6307

Genome GCF_002250055.1 (Bacilli); 6 of 6 orthologous groups present.

- GdhA, Glutamate dehydrogenase (COG0334; EC 1.4.1.2;EC 1.4.1.4): BC6307_RS05750 (WP_066418775.1, 460 aa), BC6307_RS11185 (WP_066419395.1, 380 aa), BC6307_RS13790 (WP_066420206.1, 426 aa), BC6307_RS14610 (WP_066412985.1, 365 aa)
  L-glutamate + NAD(+) + H2O = 2-oxoglutarate + NH4(+) + NADH + H(+); L-glutamate + NADP(+) + H2O = 2-oxoglutarate + NH4(+) + NADPH + H(+)
- GlnA, Glutamine synthetase (COG0174; EC 6.3.1.2): BC6307_RS12200 (WP_066416549.1, 444 aa)
  L-glutamate + NH4(+) + ATP = L-glutamine + ADP + phosphate + H(+)
- GltB1, Glutamate synthase domain 1 (COG0067; EC 1.4.1.13): BC6307_RS02770 (WP_066420686.1, 1488 aa)
  2 L-glutamate + NADP(+) = L-glutamine + 2-oxoglutarate + NADPH + H(+)
- GltB2, Glutamate synthase domain 2 (COG0069; EC 1.4.1.13): BC6307_RS02770 (WP_066420686.1, 1488 aa)
  2 L-glutamate + NADP(+) = L-glutamine + 2-oxoglutarate + NADPH + H(+)
- GltB3, Glutamate synthase domain 3 (COG0070; EC 1.4.1.13): BC6307_RS02770 (WP_066420686.1, 1488 aa)
  2 L-glutamate + NADP(+) = L-glutamine + 2-oxoglutarate + NADPH + H(+)
- GltD, NADPH-dependent glutamate synthase small chain (COG0493; EC 1.4.1.13): BC6307_RS06990 (WP_066411303.1, 454 aa)
  2 L-glutamate + NADP(+) = L-glutamine + 2-oxoglutarate + NADPH + H(+)
